A KEGG organism pathway
Organism: Fusarium oxysporum (Eukaryotes > Fungi > Ascomycetes > Sordariomycetes)
Derived from the reference map by orthology, which does not show that the pathway is active here.

Reaction sequence 1
Step 1: Carbamoyl phosphate + L-Ornithine => L-Citrulline. Carbamoyl phosphate + L-Ornithine <=> Orthophosphate + L-Citrulline (R01398, EC 2.1.3.3). Catalysed by ornithine carbamoyltransferase: FOXG_08031.
Step 2: L-Citrulline + L-Aspartate => N-(L-Arginino)succinate. ATP + L-Citrulline + L-Aspartate <=> AMP + Diphosphate + N-(L-Arginino)succinate (R01954, EC 6.3.4.5). Catalysed by argininosuccinate synthase: FOXG_07808, FOXG_13797.
Step 3: N-(L-Arginino)succinate => L-Arginine + Fumarate. N-(L-Arginino)succinate <=> Fumarate + L-Arginine (R01086, EC 4.3.2.1). Catalysed by argininosuccinate lyase: FOXG_01957, FOXG_06253.

Reaction sequence 2 (genes listed for only part of it)
Step 1: Ammonia => L-Glutamine. ATP + L-Glutamate + Ammonia <=> ADP + Orthophosphate + L-Glutamine (R00253, EC 6.3.1.2). Catalysed by glutamine synthetase: FOXG_01301, FOXG_05182, FOXG_10902.
Step 2: L-Glutamine => Carbamoyl phosphate. 2 ATP + L-Glutamine + HCO3- + H2O <=> 2 ADP + Orthophosphate + L-Glutamate + Carbamoyl phosphate (R00575, EC 6.3.5.5). Catalysed by carbamoyl-phosphate synthase large subunit: FOXG_00172; carbamoyl-phosphate synthase small subunit: FOXG_06251; carbamoyl-phosphate synthase / aspartate carbamoyltransferase: FOXG_06351.
Step 3: Carbamoyl phosphate => L-Citrulline. Reaction R01398 (FOXG_08031), as in step 1 of reaction sequence 1.
Step 4: L-Citrulline => N-(L-Arginino)succinate. Reaction R01954 (FOXG_07808, FOXG_13797), as in step 2 of reaction sequence 1.
Step 5: N-(L-Arginino)succinate => L-Arginine. Reaction R01086 (FOXG_01957, FOXG_06253), as in step 3 of reaction sequence 1.
Step 6: L-Arginine => CO2 + Ammonia. Reaction R13308. No gene is listed for this step.

Reaction sequence 3 (genes listed for only part of it)
Step 1: L-Glutamate => N-Acetyl-L-glutamate. Acetyl-CoA + L-Glutamate <=> CoA + N-Acetyl-L-glutamate (R00259, EC 2.3.1.1). Catalysed by amino-acid N-acetyltransferase: FOXG_04190; glutamate N-acetyltransferase / amino-acid N-acetyltransferase: FOXG_07804.
Step 2: N-Acetyl-L-glutamate => N-Acetyl-L-glutamate 5-phosphate. Reaction R02649. No gene is listed for this step.
Step 3: N-Acetyl-L-glutamate 5-phosphate => N-Acetyl-L-glutamate 5-semialdehyde. Reaction R03443. No gene is listed for this step.
Step 4: N-Acetyl-L-glutamate 5-semialdehyde => N-Acetylornithine. N-Acetylornithine + 2-Oxoglutarate <=> N-Acetyl-L-glutamate 5-semialdehyde + L-Glutamate (R02283, EC 2.6.1.11). Catalysed by acetylornithine aminotransferase: FOXG_11133.
Step 5: N-Acetylornithine => L-Ornithine. N-Acetylornithine + H2O <=> Acetate + L-Ornithine (R00669, EC 3.5.1.16). Catalysed by acetylornithine deacetylase: FOXG_08646, FOXG_16552. Alternatively: N-Acetylornithine + L-Glutamate <=> L-Ornithine + N-Acetyl-L-glutamate (R02282, EC 2.3.1.35). Catalysed by glutamate N-acetyltransferase / amino-acid N-acetyltransferase: FOXG_07804.

Further reactions
N-Acetyl-L-citrulline => L-Citrulline. N-Acetyl-L-citrulline + H2O <=> Acetate + L-Citrulline (R09107, EC 3.5.1.16). Catalysed by acetylornithine deacetylase: FOXG_08646, FOXG_16552.
L-Arginine => L-Ornithine + Urea. L-Arginine + H2O <=> L-Ornithine + Urea (R00551, EC 3.5.3.1). Catalysed by arginase: FOXG_11179, FOXG_12915, FOXG_13768, FOXG_16491.
L-Glutamate <=> Ammonia. L-Glutamate + NAD+ + H2O <=> 2-Oxoglutarate + Ammonia + NADH + H+ (R00243, EC 1.4.1.2). Catalysed by glutamate dehydrogenase: FOXG_11520.
L-Glutamate <=> Ammonia. L-Glutamate + NADP+ + H2O <=> 2-Oxoglutarate + Ammonia + NADPH + H+ (R00248, EC 1.4.1.4). Catalysed by glutamate dehydrogenase (NADP+): FOXG_01626.
L-Glutamine => Ammonia. L-Glutamine + H2O <=> L-Glutamate + Ammonia (R00256, EC 6.3.5.5). Catalysed by carbamoyl-phosphate synthase large subunit: FOXG_00172; carbamoyl-phosphate synthase small subunit: FOXG_06251; carbamoyl-phosphate synthase / aspartate carbamoyltransferase: FOXG_06351.
Urea <=> Urea-1-carboxylate. ATP + Urea + HCO3- <=> ADP + Orthophosphate + Urea-1-carboxylate (R00774, EC 6.3.4.6). Catalysed by urea/guanidine carboxylase: FOXG_07646; urea carboxylase / allophanate hydrolase: FOXG_12848.
Urea-1-carboxylate => CO2. Urea-1-carboxylate + H2O <=> 2 CO2 + 2 Ammonia (R00005, EC 3.5.1.54). Catalysed by urea carboxylase / allophanate hydrolase: FOXG_12848.
Urea => Ammonia + HCO3-. Urea + 2 H2O <=> HCO3- + 2 Ammonia (R13420, EC 3.5.1.5). Catalysed by urease: FOXG_01071, FOXG_17146.
2-Oxoglutarate => L-Glutamate. L-Aspartate + 2-Oxoglutarate <=> Oxaloacetate + L-Glutamate (R00355, EC 2.6.1.1). Catalysed by aspartate aminotransferase, cytoplasmic: FOXG_02529, FOXG_08326, FOXG_10787, FOXG_13157, FOXG_15613, FOXG_16069, FOXG_18864; aspartate aminotransferase, mitochondrial: FOXG_12671.

This pathway is Arginine biosynthesis - Fusarium oxysporum.
KEGG pathway fox00220
Class: Metabolism > Amino acid metabolism

Modules complete in this genome
Arginine biosynthesis, ornithine => arginine (M00844)
